# Atrazine degradation - Bradyrhizobium guangdongense
KEGG pathway bgq00791
Organism: Bradyrhizobium guangdongense (Prokaryotes > Bacteria > Alphaproteobacteria > Bradyrhizobium)
Genes are placed on KEGG's reference pathway by orthology. The organism may not use every step.
Class: Metabolism > Xenobiotics biodegradation and metabolism

## Reactions
Urea => CO2. Urea + H2O <=> CO2 + 2 Ammonia (R00131, EC 3.5.1.5). Catalysed by urease subunit alpha: ureC (X265_06710); urease subunit beta: X265_06700; urease subunit gamma: X265_06695.
Urea-1-carboxylate => CO2. Urea-1-carboxylate + H2O <=> 2 CO2 + 2 Ammonia (R00005, EC 3.5.1.54). Catalysed by allophanate hydrolase: atzF (X265_34815).
Urea => HCO3-. Urea + 2 H2O <=> HCO3- + 2 Ammonia (R13420, EC 3.5.1.5). Catalysed by urease subunit alpha: ureC; urease subunit beta: X265_06700; urease subunit gamma: X265_06695.
Cyanuric acid => 1-Carboxybiuret. Cyanuric acid + H2O <=> 1-Carboxybiuret (R12332, EC 3.5.2.15). Catalysed by cyanuric acid amidohydrolase: X265_30660.
1-Carboxybiuret => Urea-1,3-dicarboxylate. 1-Carboxybiuret + H2O <=> Urea-1,3-dicarboxylate + Ammonia (R12333, EC 3.5.1.131). Catalysed by 1-carboxybiuret hydrolase: X265_34830.
Biuret => Urea-1-carboxylate. Biuret + H2O <=> Urea-1-carboxylate + Ammonia (R05563, EC 3.5.1.84). Catalysed by biuret amidohydrolase: X265_11730, X265_36490.
